Regulon: RrC7163_p1 targets (part 1 of 2)
Species: Raphanus raphanistrum
Database: PlantRegMap
Method: promoter scan with the factor's binding motif, no further support

Genes with the motif in their promoter (4285):
RrC10008_p1, RrC1000_p1, RrC10016_p1, RrC10038_p1, RrC10040_p2, RrC10040_p3, RrC10044_p2, RrC10047_p1, RrC1005_p2, RrC10075_p1, RrC10079_p5, RrC1007_p4, RrC10087_p1, RrC10087_p2, RrC10089_p1, RrC10090_p1, RrC10096_p3, RrC10098_p1, RrC100_p3, RrC100_p4, RrC10100_p1, RrC10101_p1, RrC10108_p1, RrC10136_p1, RrC1014_p1,
RrC1014_p2, RrC1017_p5, RrC10181_p1, RrC10185_p1, RrC10185_p2, RrC1018_p2, RrC1018_p4, RrC10193_p1, RrC10194_p2, RrC1019_p2, RrC1019_p3, RrC101_p1, RrC1020_p1, RrC10213_p2, RrC10214_p2, RrC1021_p2, RrC10236_p2, RrC10237_p1, RrC1023_p1, RrC10240_p1, RrC10242_p1, RrC10244_p1, RrC10253_p1, RrC10253_p2, RrC10257_p2,
RrC1025_p2, RrC10264_p2, RrC10265_p1, RrC1026_p3, RrC1026_p4, RrC10282_p1, RrC1029_p2, RrC102_p13, RrC102_p4, RrC102_p6, RrC102_p7, RrC10301_p1, RrC1030_p1, RrC1030_p4, RrC10316_p1, RrC10326_p1, RrC10330_p1, RrC10335_p2, RrC1033_p1, RrC10342_p1, RrC10345_p1, RrC10347_p1, RrC10349_p1, RrC1034_p1, RrC10350_p1,
RrC10363_p1, RrC10364_p1, RrC10367_p1, RrC1036_p3, RrC10371_p2, RrC10376_p3, RrC1037_p5, RrC1038_p5, RrC10390_p1, RrC10391_p2, RrC10393_p2, RrC10394_p1, RrC10395_p1, RrC1039_p4, RrC1039_p5, RrC103_p7, RrC10401_p3, RrC10408_p1, RrC10438_p3, RrC10445_p1, RrC1044_p1, RrC1044_p2, RrC10452_p1, RrC10455_p1, RrC10457_p1,
RrC1046_p5, RrC1046_p7, RrC10472_p3, RrC10480_p2, RrC10484_p4, RrC1048_p3, RrC10490_p1, RrC10491_p2, RrC1049_p1, RrC1050_p1, RrC1050_p4, RrC1050_p7, RrC1051_p2, RrC1051_p4, RrC1051_p5, RrC10528_p1, RrC10550_p1, RrC10560_p1, RrC1056_p3, RrC1057_p3, RrC10583_p1, RrC10585_p1, RrC10603_p1, RrC1060_p4, RrC10611_p1,
RrC1061_p3, RrC10626_p1, RrC10626_p2, RrC10630_p1, RrC10632_p1, RrC10642_p1, RrC10649_p1, RrC10650_p1, RrC10654_p3, RrC10665_p1, RrC10666_p1, RrC10678_p1, RrC10679_p1, RrC10682_p2, RrC10685_p1, RrC10686_p1, RrC10689_p1, RrC10699_p1, RrC106_p2, RrC106_p3, RrC106_p8, RrC10700_p2, RrC10706_p2, RrC10708_p1, RrC10711_p1,
RrC10720_p1, RrC10723_p1, RrC10725_p1, RrC10728_p2, RrC10733_p1, RrC1073_p2, RrC10747_p1, RrC10747_p2, RrC10753_p1, RrC1075_p2, RrC10760_p1, RrC10762_p1, RrC10770_p1, RrC1077_p4, RrC10786_p1, RrC10803_p1, RrC10825_p1, RrC1083_p1, RrC10847_p1, RrC10850_p3, RrC10852_p2, RrC1085_p4, RrC1086_p2, RrC10874_p1, RrC1087_p3,
RrC10882_p1, RrC10883_p2, RrC10888_p1, RrC10888_p2, RrC1088_p5, RrC10895_p1, RrC1089_p3, RrC1089_p7, RrC1089_p8, RrC108_p1, RrC10907_p3, RrC10920_p1, RrC1092_p2, RrC1092_p3, RrC10935_p1, RrC10937_p1, RrC1093_p1, RrC1093_p2, RrC10949_p2, RrC10957_p1, RrC1095_p3, RrC1095_p4, RrC1095_p8, RrC10965_p1, RrC1097_p3,
RrC10993_p1, RrC1099_p5, RrC109_p10, RrC109_p11, RrC10_p7, RrC11005_p1, RrC1100_p3, RrC11011_p1, RrC1101_p2, RrC1103_p2, RrC11043_p2, RrC11055_p2, RrC1105_p2, RrC11074_p1, RrC11084_p1, RrC1108_p6, RrC11096_p1, RrC110_p4, RrC110_p8, RrC11100_p1, RrC1110_p7, RrC11112_p3, RrC1111_p7, RrC1113_p6, RrC11149_p1,
RrC1115_p2, RrC1115_p5, RrC11165_p1, RrC11169_p1, RrC11174_p1, RrC1117_p1, RrC1117_p5, RrC11182_p1, RrC11186_p1, RrC1119_p1, RrC111_p1, RrC111_p10, RrC111_p3, RrC11210_p2, RrC11213_p1, RrC1121_p6, RrC1121_p7, RrC11221_p1, RrC11221_p2, RrC1122_p2, RrC11248_p1, RrC1124_p5, RrC11259_p2, RrC1125_p3, RrC11268_p1,
RrC1126_p5, RrC11277_p1, RrC11282_p1, RrC1128_p4, RrC1128_p6, RrC11292_p1, RrC11292_p2, RrC112_p4, RrC11302_p1, RrC11303_p1, RrC11311_p1, RrC1131_p1, RrC11320_p4, RrC1132_p3, RrC1132_p4, RrC11332_p1, RrC1133_p1, RrC1134_p1, RrC1135_p1, RrC11388_p1, RrC1138_p1, RrC11410_p2, RrC11413_p2, RrC11417_p1, RrC11426_p1,
RrC11446_p1, RrC11452_p2, RrC1145_p2, RrC11475_p1, RrC1147_p2, RrC11482_p1, RrC11485_p2, RrC11488_p3, RrC1148_p4, RrC11491_p1, RrC11493_p1, RrC11494_p2, RrC1149_p2, RrC1149_p3, RrC114_p3, RrC11505_p3, RrC1150_p2, RrC11510_p1, RrC11528_p1, RrC1152_p3, RrC1152_p5, RrC11530_p1, RrC11530_p2, RrC11536_p1, RrC1153_p2,
RrC11541_p2, RrC11546_p1, RrC1154_p2, RrC11552_p2, RrC11562_p1, RrC1156_p1, RrC1156_p6, RrC11574_p3, RrC11577_p1, RrC11587_p2, RrC1159_p3, RrC115_p10, RrC11614_p1, RrC11627_p1, RrC1162_p3, RrC11656_p1, RrC11658_p1, RrC1165_p1, RrC1165_p6, RrC11672_p2, RrC11679_p1, RrC1167_p5, RrC1168_p1, RrC116_p3, RrC11708_p2,
RrC11712_p1, RrC11713_p1, RrC11715_p2, RrC11732_p1, RrC1173_p2, RrC1176_p1, RrC1176_p3, RrC1177_p1, RrC11794_p1, RrC1179_p2, RrC117_p1, RrC11800_p1, RrC1181_p4, RrC11821_p2, RrC11827_p3, RrC11827_p4, RrC1182_p1, RrC1182_p2, RrC11835_p1, RrC11838_p1, RrC1183_p3, RrC11865_p1, RrC11868_p1, RrC1186_p2, RrC11872_p2,
RrC11879_p1, RrC11895_p1, RrC1189_p1, RrC118_p4, RrC11903_p1, RrC11904_p1, RrC11909_p2, RrC1190_p2, RrC1190_p4, RrC11912_p1, RrC11914_p1, RrC1192_p2, RrC1192_p4, RrC11935_p2, RrC11942_p2, RrC11944_p1, RrC11944_p2, RrC11947_p2, RrC11958_p1, RrC11958_p2, RrC1195_p1, RrC1196_p4, RrC11971_p1, RrC1197_p5, RrC11980_p1,
RrC11981_p1, RrC1198_p5, RrC1198_p6, RrC119_p5, RrC11_p12, RrC11_p9, RrC12015_p2, RrC12033_p3, RrC12036_p1, RrC1206_p2, RrC1206_p3, RrC120_p12, RrC12102_p1, RrC12106_p2, RrC12114_p1, RrC12117_p1, RrC12133_p2, RrC12142_p1, RrC12145_p1, RrC12146_p1, RrC1214_p1, RrC1214_p2, RrC12151_p1, RrC12158_p1, RrC12165_p1,
RrC12181_p1, RrC12189_p1, RrC12199_p2, RrC121_p1, RrC121_p12, RrC121_p3, RrC121_p4, RrC12202_p1, RrC12210_p1, RrC12216_p1, RrC12218_p1, RrC12223_p1, RrC12231_p4, RrC12231_p5, RrC1223_p3, RrC12244_p1, RrC12283_p3, RrC12290_p1, RrC1229_p2, RrC1229_p7, RrC12312_p1, RrC12333_p2, RrC12335_p1, RrC12336_p2, RrC1233_p7,
RrC1234_p1, RrC1234_p4, RrC1235_p4, RrC12367_p1, RrC1236_p2, RrC12371_p1, RrC12373_p1, RrC12396_p2, RrC123_p1, RrC123_p10, RrC123_p7, RrC123_p8, RrC12434_p1, RrC12439_p1, RrC1244_p3, RrC12451_p1, RrC1245_p1, RrC12462_p1, RrC12468_p1, RrC12480_p1, RrC12488_p1, RrC1249_p3, RrC124_p1, RrC12505_p1, RrC1250_p1,
RrC1250_p3, RrC12510_p3, RrC12511_p2, RrC12512_p1, RrC1252_p2, RrC12540_p1, RrC12540_p2, RrC12555_p1, RrC12571_p1, RrC12576_p1, RrC12576_p2, RrC12582_p1, RrC1259_p5, RrC1260_p4, RrC12614_p1, RrC12645_p2, RrC1264_p1, RrC12650_p2, RrC12654_p1, RrC12655_p2, RrC12656_p1, RrC1266_p5, RrC1267_p4, RrC12690_p2, RrC1269_p1,
RrC126_p7, RrC126_p9, RrC12700_p1, RrC1271_p2, RrC1271_p4, RrC1273_p5, RrC12742_p1, RrC12745_p1, RrC12754_p2, RrC12757_p3, RrC12761_p1, RrC12761_p3, RrC12762_p1, RrC12771_p1, RrC12782_p1, RrC12783_p1, RrC1279_p5, RrC127_p3, RrC12812_p1, RrC12812_p2, RrC12819_p1, RrC1281_p5, RrC1282_p4, RrC1282_p5, RrC12835_p1,
RrC1284_p7, RrC12857_p1, RrC12868_p1, RrC12884_p1, RrC12888_p2, RrC12898_p1, RrC128_p10, RrC128_p2, RrC128_p3, RrC128_p4, RrC128_p5, RrC12902_p1, RrC12907_p1, RrC1290_p5, RrC12919_p1, RrC12960_p1, RrC1296_p1, RrC1297_p3, RrC12986_p1, RrC12991_p1, RrC1299_p4, RrC129_p7, RrC12_p12, RrC12_p4, RrC13007_p1,
RrC1300_p1, RrC1300_p2, RrC13010_p1, RrC1303_p4, RrC13052_p1, RrC13062_p1, RrC13064_p1, RrC13064_p2, RrC13067_p1, RrC1307_p7, RrC1308_p4, RrC13097_p1, RrC13111_p1, RrC13114_p1, RrC13118_p1, RrC1311_p3, RrC13121_p1, RrC13126_p1, RrC13127_p1, RrC13134_p1, RrC1313_p1, RrC1313_p4, RrC13144_p1, RrC13149_p2, RrC13155_p1,
RrC13169_p2, RrC13176_p2, RrC1318_p3, RrC1318_p6, RrC13194_p2, RrC1319_p7, RrC131_p1, RrC131_p7, RrC131_p8, RrC13205_p1, RrC13208_p2, RrC13217_p1, RrC1321_p2, RrC1321_p3, RrC13220_p2, RrC13222_p1, RrC13239_p1, RrC13242_p1, RrC13267_p1, RrC13269_p1, RrC1326_p2, RrC1327_p2, RrC1328_p6, RrC13299_p1, RrC132_p2,
RrC132_p4, RrC13300_p1, RrC13314_p1, RrC13327_p1, RrC1333_p5, RrC1333_p6, RrC13341_p1, RrC1336_p1, RrC1337_p5, RrC13382_p1, RrC1338_p2, RrC133_p3, RrC133_p4, RrC13406_p1, RrC13416_p1, RrC13419_p1, RrC1342_p3, RrC1344_p4, RrC1344_p5, RrC13466_p3, RrC1346_p3, RrC13472_p2, RrC1347_p3, RrC13496_p2, RrC1349_p3,
RrC13508_p1, RrC1351_p6, RrC13522_p1, RrC1352_p2, RrC13538_p1, RrC1353_p3, RrC1353_p4, RrC13544_p1, RrC13547_p1, RrC13554_p2, RrC13557_p1, RrC1356_p2, RrC13572_p1, RrC13595_p2, RrC1359_p2, RrC135_p3, RrC13602_p1, RrC13606_p1, RrC13609_p2, RrC1360_p4, RrC1360_p5, RrC13641_p1, RrC1364_p4, RrC1364_p5, RrC13653_p2,
RrC13658_p1, RrC1365_p3, RrC13664_p1, RrC13667_p1, RrC1366_p3, RrC1366_p4, RrC13671_p1, RrC13677_p2, RrC13679_p1, RrC1369_p2, RrC136_p6, RrC136_p7, RrC136_p8, RrC13701_p1, RrC1370_p3, RrC13718_p1, RrC1371_p1, RrC13721_p1, RrC13722_p1, RrC1372_p2, RrC1372_p6, RrC1373_p3, RrC13759_p1, RrC13761_p1, RrC13766_p2,
RrC1377_p6, RrC13787_p1, RrC13789_p1, RrC137_p1, RrC137_p8, RrC13806_p1, RrC13812_p2, RrC1383_p5, RrC1384_p2, RrC13851_p1, RrC13862_p2, RrC13873_p1, RrC13886_p2, RrC1388_p1, RrC1388_p2, RrC13891_p1, RrC13891_p2, RrC1389_p2, RrC1389_p3, RrC138_p2, RrC138_p4, RrC138_p9, RrC13907_p2, RrC1390_p2, RrC1390_p3,
RrC13928_p1, RrC13968_p1, RrC13969_p2, RrC1397_p4, RrC1397_p5, RrC139_p4, RrC13_p3, RrC13_p6, RrC1401_p1, RrC1401_p4, RrC1402_p4, RrC1406_p2, RrC1406_p5, RrC14072_p1, RrC14090_p1, RrC140_p5, RrC14104_p2, RrC14127_p2, RrC1412_p2, RrC14130_p1, RrC14140_p1, RrC14146_p2, RrC1415_p3, RrC1415_p4, RrC14168_p2,
RrC14186_p3, RrC141_p7, RrC14207_p1, RrC1420_p1, RrC14216_p1, RrC14237_p1, RrC14257_p1, RrC14265_p1, RrC14269_p1, RrC14270_p1, RrC1427_p1, RrC1427_p3, RrC14285_p1, RrC14287_p2, RrC1429_p3, RrC142_p8, RrC14309_p1, RrC1431_p3, RrC14327_p2, RrC1432_p5, RrC1433_p1, RrC1433_p2, RrC1433_p4, RrC14341_p1, RrC14342_p1,
RrC14358_p1, RrC14388_p1, RrC1438_p4, RrC1439_p1, RrC143_p4, RrC143_p5, RrC1440_p1, RrC1441_p5, RrC1442_p2, RrC14433_p1, RrC1443_p6, RrC14441_p1, RrC14450_p1, RrC14458_p1, RrC1446_p3, RrC14481_p1, RrC14489_p2, RrC1448_p1, RrC1450_p3, RrC14523_p1, RrC14530_p1, RrC14534_p1, RrC14544_p1, RrC14546_p1, RrC1454_p1,
RrC14588_p1, RrC145_p8, RrC14626_p1, RrC14648_p1, RrC14656_p1, RrC14656_p2, RrC1468_p1, RrC14690_p1, RrC146_p2, RrC146_p9, RrC14711_p1, RrC1472_p1, RrC1472_p4, RrC14731_p1, RrC14736_p1, RrC14761_p2, RrC1476_p2, RrC1476_p5, RrC14779_p2, RrC1477_p1, RrC14798_p1, RrC1479_p1, RrC1480_p2, RrC14817_p1, RrC14827_p1,
RrC14827_p2, RrC1482_p3, RrC1483_p2, RrC14849_p1, RrC14880_p1, RrC14882_p2, RrC14882_p3, RrC14889_p1, RrC14897_p2, RrC1489_p5, RrC14908_p1, RrC14923_p1, RrC1492_p1, RrC1492_p3, RrC14937_p1, RrC14953_p2, RrC1495_p3, RrC14960_p1, RrC14962_p1, RrC14963_p1, RrC14967_p1, RrC1496_p1, RrC14970_p1, RrC14975_p1, RrC1498_p1,
RrC14990_p2, RrC14992_p1, RrC14_p15, RrC15001_p1, RrC15012_p1, RrC1501_p4, RrC15031_p2, RrC1503_p4, RrC15041_p1, RrC15052_p1, RrC15065_p1, RrC15071_p1, RrC1508_p1, RrC15097_p2, RrC15140_p1, RrC15149_p1, RrC1514_p4, RrC1516_p5, RrC1516_p6, RrC15175_p1, RrC15176_p1, RrC151_p13, RrC15209_p1, RrC1520_p1, RrC1522_p1,
RrC15235_p1, RrC15236_p1, RrC1523_p2, RrC15245_p2, RrC15257_p1, RrC15257_p2, RrC1525_p5, RrC1526_p3, RrC15303_p1, RrC15304_p2, RrC1531_p2, RrC1531_p6, RrC15328_p2, RrC1532_p5, RrC1534_p4, RrC1535_p2, RrC15376_p1, RrC1537_p1, RrC1538_p4, RrC15392_p1, RrC1539_p4, RrC1539_p5, RrC153_p2, RrC15406_p1, RrC15407_p1,
RrC1543_p1, RrC15440_p1, RrC15447_p1, RrC1544_p2, RrC1544_p5, RrC1544_p6, RrC15450_p1, RrC15452_p2, RrC15458_p1, RrC1545_p1, RrC15486_p1, RrC1548_p1, RrC1548_p4, RrC1549_p4, RrC154_p9, RrC15513_p1, RrC15515_p1, RrC1552_p7, RrC1553_p1, RrC15545_p1, RrC1554_p5, RrC1554_p6, RrC15551_p2, RrC15555_p1, RrC1555_p6,
RrC15565_p1, RrC15566_p1, RrC15572_p1, RrC15576_p1, RrC15580_p1, RrC15580_p2, RrC155_p2, RrC155_p3, RrC1560_p2, RrC1561_p2, RrC15637_p1, RrC1563_p3, RrC15646_p1, RrC15658_p1, RrC15661_p1, RrC15683_p1, RrC15693_p1, RrC156_p15, RrC15700_p1, RrC15720_p1, RrC1572_p3, RrC15734_p1, RrC15743_p1, RrC15748_p2, RrC1575_p6,
RrC15764_p1, RrC1577_p3, RrC1577_p6, RrC15780_p1, RrC15786_p1, RrC15797_p2, RrC1579_p1, RrC1579_p2, RrC157_p1, RrC157_p2, RrC15804_p1, RrC1580_p4, RrC15819_p1, RrC1581_p2, RrC1582_p1, RrC1583_p3, RrC1585_p2, RrC1589_p3, RrC1589_p4, RrC158_p5, RrC158_p6, RrC15910_p1, RrC15917_p1, RrC1591_p2, RrC1591_p3,
RrC1592_p1, RrC1592_p4, RrC15937_p1, RrC15946_p2, RrC1594_p3, RrC15962_p2, RrC1596_p4, RrC15971_p1, RrC15976_p1, RrC1599_p5, RrC159_p4, RrC15_p15, RrC15_p3, RrC15_p5, RrC15_p6, RrC16007_p1, RrC16048_p1, RrC1605_p5, RrC16073_p1, RrC16076_p1, RrC16081_p1, RrC16090_p1, RrC1609_p1, RrC1609_p2, RrC1609_p5,
RrC1609_p6, RrC160_p4, RrC16110_p1, RrC16114_p1, RrC1612_p1, RrC1612_p3, RrC16132_p1, RrC16134_p1, RrC16149_p1, RrC16193_p2, RrC16194_p1, RrC1619_p2, RrC161_p5, RrC16209_p2, RrC1622_p1, RrC16243_p1, RrC1625_p3, RrC16267_p1, RrC16301_p1, RrC16302_p1, RrC16312_p1, RrC16317_p1, RrC16328_p1, RrC16336_p1, RrC1635_p1,
RrC1635_p2, RrC1635_p3, RrC1635_p7, RrC1637_p3, RrC163_p6, RrC16425_p2, RrC1642_p2, RrC1643_p1, RrC16451_p1, RrC16464_p1, RrC16478_p1, RrC16479_p2, RrC1647_p2, RrC16480_p1, RrC16487_p1, RrC16490_p1, RrC16491_p1, RrC16491_p2, RrC16497_p1, RrC164_p6, RrC1650_p3, RrC16517_p1, RrC16523_p1, RrC1654_p3, RrC16560_p1,
RrC16563_p1, RrC16566_p1, RrC1656_p1, RrC16578_p1, RrC1657_p3, RrC1659_p4, RrC165_p9, RrC16604_p1, RrC1660_p5, RrC1660_p6, RrC1660_p7, RrC16619_p2, RrC1661_p2, RrC1661_p3, RrC1664_p2, RrC16657_p1, RrC1667_p4, RrC16687_p1, RrC1668_p5, RrC166_p2, RrC16705_p2, RrC1672_p2, RrC16758_p2, RrC16761_p1, RrC16767_p1,
RrC16779_p1, RrC16784_p1, RrC16793_p1, RrC16801_p1, RrC1682_p3, RrC1682_p6, RrC16837_p2, RrC1686_p3, RrC168_p10, RrC168_p2, RrC16910_p2, RrC1691_p4, RrC1692_p1, RrC16977_p1, RrC1698_p3, RrC1698_p4, RrC16992_p1, RrC16998_p1, RrC169_p10, RrC16_p13, RrC16_p17, RrC16_p6, RrC16_p7, RrC17003_p1, RrC17005_p1,
RrC17018_p1, RrC17019_p1, RrC1703_p2, RrC17048_p1, RrC17074_p1, RrC1707_p1, RrC1707_p2, RrC17083_p1, RrC1708_p3, RrC1709_p3, RrC170_p2, RrC1710_p2, RrC17113_p1, RrC17132_p1, RrC17138_p2, RrC17165_p1, RrC17167_p1, RrC1717_p4, RrC1717_p5, RrC171_p4, RrC171_p6, RrC17216_p2, RrC17244_p1, RrC17254_p1, RrC17280_p1,
RrC1729_p3, RrC17316_p1, RrC1731_p3, RrC17325_p2, RrC17346_p1, RrC17356_p1, RrC17392_p2, RrC173_p11, RrC173_p12, RrC173_p2, RrC17411_p1, RrC17419_p1, RrC1742_p1, RrC1742_p7, RrC1743_p4, RrC17444_p1, RrC1744_p2, RrC1746_p1, RrC174_p4, RrC174_p7, RrC174_p9, RrC1750_p1, RrC1750_p3, RrC17516_p1, RrC17518_p2,
RrC17520_p1, RrC17525_p1, RrC17546_p1, RrC1754_p3, RrC1755_p5, RrC1756_p1, RrC1756_p2, RrC1757_p5, RrC1758_p8, RrC17593_p1, RrC17600_p1, RrC1760_p1, RrC1760_p2, RrC17638_p1, RrC17649_p2, RrC17665_p1, RrC17675_p1, RrC17677_p1, RrC1768_p3, RrC17697_p2, RrC1769_p1, RrC176_p11, RrC17712_p1, RrC17714_p2, RrC17717_p1,
RrC17727_p1, RrC1772_p4, RrC1772_p5, RrC17737_p1, RrC17737_p2, RrC17747_p1, RrC1776_p5, RrC1777_p4, RrC1778_p1, RrC17816_p2, RrC17832_p1, RrC17833_p1, RrC17834_p1, RrC17849_p2, RrC1791_p3, RrC17934_p1, RrC17951_p1, RrC17951_p2, RrC1795_p1, RrC1795_p4, RrC17964_p1, RrC1798_p5, RrC1799_p1, RrC179_p4, RrC179_p5,
RrC17_p16, RrC18003_p1, RrC1800_p2, RrC1803_p1, RrC18047_p1, RrC1804_p4, RrC1805_p4, RrC1806_p2, RrC18081_p1, RrC180_p3, RrC1813_p1, RrC18155_p1, RrC1815_p5, RrC18165_p1, RrC18180_p1, RrC18181_p1, RrC1818_p1, RrC1818_p2, RrC1818_p3, RrC1819_p1, RrC181_p5, RrC181_p9, RrC18221_p1, RrC1822_p1, RrC1822_p4,
RrC1824_p1, RrC18255_p2, RrC1826_p3, RrC18275_p1, RrC1827_p5, RrC18296_p1, RrC1829_p6, RrC18310_p1, RrC18312_p1, RrC18312_p2, RrC18327_p1, RrC1832_p5, RrC1832_p6, RrC1835_p1, RrC1836_p3, RrC1836_p6, RrC1837_p1, RrC18398_p1, RrC183_p8, RrC18402_p1, RrC18425_p2, RrC1844_p2, RrC18458_p1, RrC18458_p4, RrC1849_p4,
RrC18516_p1, RrC1851_p2, RrC1852_p1, RrC1852_p2, RrC1852_p4, RrC1852_p7, RrC1853_p1, RrC1853_p4, RrC1853_p7, RrC1854_p4, RrC1856_p1, RrC1857_p5, RrC18583_p1, RrC18597_p1, RrC185_p2, RrC18607_p1, RrC1865_p2, RrC1865_p4, RrC18674_p1, RrC1869_p6, RrC1870_p5, RrC18713_p1, RrC1871_p2, RrC18742_p1, RrC18757_p1,
RrC18778_p1, RrC1878_p3, RrC18791_p1, RrC18792_p1, RrC1879_p3, RrC187_p6, RrC18805_p1, RrC1881_p4, RrC1881_p5, RrC18822_p1, RrC1883_p2, RrC1884_p6, RrC18862_p1, RrC18868_p1, RrC1886_p1, RrC1886_p6, RrC18878_p1, RrC1887_p1, RrC1887_p2, RrC1887_p3, RrC1887_p4, RrC18884_p1, RrC188_p2, RrC188_p3, RrC188_p7,
RrC188_p8, RrC1891_p1, RrC18921_p1, RrC1894_p1, RrC18953_p1, RrC18955_p1, RrC18965_p1, RrC1896_p5, RrC18984_p1, RrC18986_p1, RrC18997_p1, RrC18998_p1, RrC18_p1, RrC18_p10, RrC18_p11, RrC18_p2, RrC18_p7, RrC19007_p1, RrC1904_p5, RrC1905_p3, RrC19074_p1, RrC1907_p1, RrC1909_p1, RrC190_p1, RrC190_p2,
RrC1911_p5, RrC19120_p1, RrC19125_p1, RrC1915_p3, RrC1916_p1, RrC1921_p3, RrC19222_p1, RrC19227_p1, RrC1922_p3, RrC1922_p4, RrC19234_p2, RrC19245_p1, RrC19299_p2, RrC192_p10, RrC1930_p4, RrC1931_p1, RrC19320_p1, RrC1933_p3, RrC19343_p1, RrC19386_p1, RrC1939_p2, RrC193_p2, RrC19400_p1, RrC19433_p1, RrC19440_p1,
RrC19442_p1, RrC19460_p2, RrC1946_p4, RrC1946_p5, RrC19474_p1, RrC19479_p1, RrC1947_p1, RrC1947_p3, RrC1949_p1, RrC19508_p1, RrC1950_p1, RrC1950_p2, RrC1950_p3, RrC1951_p1, RrC19520_p1, RrC1953_p3, RrC1953_p4, RrC1956_p6, RrC19590_p1, RrC195_p1, RrC19606_p1, RrC1961_p2, RrC1961_p3, RrC19621_p2, RrC1962_p1,
RrC1963_p5, RrC19651_p1, RrC19652_p1, RrC19662_p1, RrC19678_p1, RrC19687_p1, RrC196_p8, RrC1972_p1, RrC19732_p1, RrC19737_p2, RrC19747_p1, RrC19747_p2, RrC1974_p2, RrC19761_p1, RrC19766_p1, RrC19775_p1, RrC1977_p1, RrC1979_p3, RrC1981_p4, RrC1981_p5, RrC19826_p1, RrC1982_p2, RrC1982_p3, RrC1982_p5, RrC1983_p4,
RrC19842_p1, RrC1984_p3, RrC19853_p1, RrC1985_p1, RrC1985_p2, RrC19876_p1, RrC1987_p5, RrC198_p10, RrC198_p6, RrC19905_p1, RrC1990_p1, RrC1990_p2, RrC19931_p1, RrC19941_p2, RrC19958_p1, RrC19977_p1, RrC1998_p1, RrC19991_p1, RrC199_p11, RrC199_p15, RrC199_p5, RrC199_p7, RrC19_p6, RrC1_p12, RrC1_p16,
RrC20018_p1, RrC2001_p2, RrC2001_p5, RrC2002_p4, RrC20030_p1, RrC20036_p1, RrC2003_p3, RrC2003_p5, RrC2008_p7, RrC20091_p1, RrC20098_p1, RrC20104_p1, RrC20109_p2, RrC20112_p2, RrC20115_p2, RrC2013_p3, RrC2013_p4, RrC2016_p3, RrC2017_p1, RrC2021_p3, RrC2021_p4, RrC20249_p1, RrC2024_p1, RrC2024_p3, RrC20250_p1,
RrC20255_p1, RrC2027_p1, RrC2028_p1, RrC202_p1, RrC202_p4, RrC20317_p1, RrC2031_p6, RrC20326_p1, RrC20329_p1, RrC20347_p1, RrC2034_p2, RrC20364_p1, RrC2036_p2, RrC20376_p1, RrC20413_p1, RrC2041_p3, RrC2045_p4, RrC2047_p3, RrC2047_p5, RrC2048_p1, RrC20498_p1, RrC20502_p1, RrC20507_p1, RrC2053_p1, RrC2055_p7,
RrC20579_p1, RrC20585_p1, RrC2058_p1, RrC2058_p3, RrC205_p10, RrC2060_p5, RrC2061_p1, RrC2061_p2, RrC20627_p1, RrC20634_p1, RrC2063_p1, RrC20661_p1, RrC2068_p3, RrC2068_p4, RrC206_p5, RrC20718_p1, RrC20718_p2, RrC20729_p1, RrC20741_p1, RrC20745_p1, RrC2075_p1, RrC2075_p3, RrC2075_p5, RrC2076_p2, RrC2077_p1,
RrC2083_p2, RrC2083_p3, RrC20858_p1, RrC2086_p3, RrC20870_p1, RrC2088_p1, RrC20897_p1, RrC208_p5, RrC2090_p1, RrC2090_p5, RrC2092_p5, RrC2095_p1, RrC2095_p5, RrC2097_p2, RrC2098_p3, RrC209_p7, RrC21008_p1, RrC2100_p1, RrC21010_p1, RrC2102_p3, RrC2102_p4, RrC2104_p4, RrC2105_p2, RrC21071_p1, RrC2107_p5,
RrC2108_p2, RrC210_p10, RrC210_p12, RrC210_p7, RrC21122_p1, RrC2115_p4, RrC21163_p1, RrC2117_p2, RrC21182_p1, RrC21185_p1, RrC2118_p3, RrC21195_p1, RrC211_p7, RrC2120_p3, RrC21220_p1, RrC2123_p2, RrC2124_p2, RrC21254_p1, RrC21256_p2, RrC2125_p1, RrC2125_p4, RrC2126_p3, RrC21272_p1, RrC21279_p1, RrC2129_p1,
RrC2129_p3, RrC21301_p2, RrC21317_p1, RrC21319_p1, RrC2131_p1, RrC2131_p2, RrC21334_p1, RrC21342_p1, RrC2137_p2, RrC2137_p3, RrC213_p3, RrC2140_p2, RrC2141_p3, RrC2142_p2, RrC21447_p1, RrC2144_p1, RrC2144_p2, RrC21465_p1, RrC2146_p5, RrC2148_p2, RrC2148_p4, RrC2149_p1, RrC214_p5, RrC214_p6, RrC2150_p1,
RrC21530_p1, RrC21537_p1, RrC21540_p1, RrC21540_p2, RrC2155_p1, RrC21561_p1, RrC21561_p2, RrC21563_p1, RrC21564_p2, RrC21565_p1, RrC2157_p3, RrC21582_p1, RrC21587_p1, RrC21588_p1, RrC215_p1, RrC21618_p1, RrC2161_p2, RrC21645_p1, RrC21645_p2, RrC2167_p1, RrC21691_p1, RrC21704_p1, RrC21727_p1, RrC2172_p3, RrC21736_p1,
RrC21753_p1, RrC21760_p1, RrC21781_p1, RrC21783_p1, RrC21801_p1, RrC21826_p1, RrC21828_p1, RrC21836_p1, RrC2183_p1, RrC2184_p1, RrC21883_p1, RrC2188_p3, RrC21894_p1, RrC21897_p1, RrC2189_p4, RrC2190_p4, RrC2193_p2, RrC21948_p1, RrC21954_p2, RrC2196_p2, RrC21973_p1, RrC21983_p1, RrC21986_p1, RrC2199_p1, RrC22006_p1,
RrC22009_p1, RrC2202_p4, RrC2203_p2, RrC22060_p2, RrC2206_p2, RrC220_p5, RrC2210_p3, RrC22126_p1, RrC2213_p2, RrC2214_p1, RrC22151_p1, RrC2215_p3, RrC2218_p3, RrC22202_p1, RrC2220_p1, RrC22251_p1, RrC22257_p1, RrC22259_p1, RrC2226_p1, RrC22289_p2, RrC2228_p1, RrC22317_p1, RrC2231_p3, RrC2234_p3, RrC22350_p1,
RrC2235_p5, RrC2236_p1, RrC2236_p2, RrC22380_p1, RrC223_p1, RrC223_p2, RrC22408_p1, RrC2240_p3, RrC2243_p3, RrC22453_p1, RrC22458_p1, RrC2245_p1, RrC2249_p3, RrC2254_p2, RrC2254_p4, RrC2254_p5, RrC22568_p1, RrC2257_p2, RrC2257_p4, RrC22583_p2, RrC2259_p2, RrC2259_p5, RrC225_p2, RrC225_p4, RrC225_p8,
RrC2260_p1, RrC2260_p4, RrC22614_p1, RrC2262_p2, RrC2264_p2, RrC2269_p2, RrC226_p8, RrC2270_p1, RrC2270_p2, RrC2272_p1, RrC2273_p1, RrC22745_p1, RrC22785_p1, RrC22799_p1, RrC227_p3, RrC2281_p2, RrC2281_p3, RrC22829_p1, RrC22846_p1, RrC2285_p5, RrC2287_p1, RrC2287_p3, RrC2287_p4, RrC228_p10, RrC228_p11,
RrC228_p4, RrC22908_p1, RrC22912_p1, RrC22913_p1, RrC2292_p3, RrC2292_p6, RrC2293_p3, RrC2294_p1, RrC2296_p1, RrC22989_p1, RrC22994_p1, RrC2299_p1, RrC229_p1, RrC229_p5, RrC2301_p3, RrC2305_p1, RrC23067_p1, RrC2306_p1, RrC23075_p1, RrC23079_p1, RrC2307_p1, RrC2307_p2, RrC230_p1, RrC230_p9, RrC23107_p1,
RrC2310_p2, RrC23120_p1, RrC2314_p2, RrC2315_p7, RrC23189_p1, RrC23198_p1, RrC2321_p3, RrC23234_p1, RrC23277_p1, RrC2328_p1, RrC23295_p1, RrC2332_p4, RrC23336_p1, RrC2334_p3, RrC23351_p1, RrC2335_p3, RrC23363_p1, RrC23368_p1, RrC23381_p1, RrC23392_p1, RrC2339_p5, RrC233_p2, RrC2341_p2, RrC23446_p2, RrC2344_p4,
RrC2350_p3, RrC23511_p1, RrC2353_p2, RrC2355_p4, RrC23567_p1, RrC23589_p1, RrC2359_p2, RrC235_p2, RrC2360_p1, RrC23610_p1, RrC23642_p1, RrC2364_p2, RrC2364_p3, RrC23650_p1, RrC2365_p2, RrC23669_p1, RrC23680_p1, RrC23687_p1, RrC2369_p2, RrC2369_p3, RrC23732_p1, RrC2373_p3, RrC2373_p5, RrC23747_p1, RrC23748_p1,
RrC23761_p1, RrC23764_p1, RrC2376_p2, RrC2378_p4, RrC23797_p2, RrC237_p5, RrC23810_p1, RrC2381_p2, RrC2383_p2, RrC2383_p4, RrC23848_p1, RrC23889_p1, RrC2388_p6, RrC2389_p1, RrC238_p4, RrC238_p5, RrC23904_p1, RrC23906_p1, RrC23925_p1, RrC2393_p2, RrC2393_p3, RrC2393_p5, RrC23940_p1, RrC2395_p4, RrC23969_p1,
RrC2397_p4, RrC23_p15, RrC23_p4, RrC24021_p2, RrC24034_p1, RrC2403_p3, RrC24059_p1, RrC24061_p1, RrC24070_p1, RrC2409_p4, RrC24124_p1, RrC2412_p3, RrC2412_p4, RrC2413_p1, RrC2413_p3, RrC2416_p1, RrC2418_p3, RrC241_p1, RrC24234_p1, RrC2426_p1, RrC24286_p1, RrC24298_p1, RrC2430_p2, RrC2432_p1, RrC2432_p3,
RrC24347_p1, RrC24357_p1, RrC24368_p1, RrC2438_p2, RrC24395_p1, RrC243_p1, RrC2440_p2, RrC2447_p1, RrC24489_p1, RrC244_p4, RrC24517_p2, RrC2452_p4, RrC24569_p1, RrC2457_p1, RrC2458_p3, RrC2458_p6, RrC2461_p3, RrC2461_p4, RrC2462_p3, RrC2467_p2, RrC24691_p1, RrC246_p2, RrC246_p4, RrC246_p5, RrC2470_p4,
RrC24713_p1, RrC24723_p1, RrC24749_p1, RrC2479_p2, RrC2480_p2, RrC2481_p3, RrC2482_p3, RrC2482_p4, RrC2486_p1, RrC24893_p1, RrC24904_p1, RrC24906_p1, RrC2492_p1, RrC2494_p1, RrC2494_p3, RrC2494_p4, RrC2498_p3, RrC249_p2, RrC249_p6, RrC249_p9, RrC24_p2, RrC24_p5, RrC2500_p1, RrC25018_p1, RrC25034_p1,
RrC2504_p2, RrC2506_p1, RrC2506_p6, RrC25070_p1, RrC25093_p2, RrC250_p3, RrC25116_p1, RrC2512_p1, RrC251_p1, RrC25204_p1, RrC2520_p3, RrC25231_p1, RrC2524_p1, RrC25265_p1, RrC2528_p2, RrC25316_p1, RrC2531_p3, RrC2531_p4, RrC25365_p1, RrC2537_p4, RrC253_p1, RrC2542_p3, RrC2545_p3, RrC25463_p1, RrC2546_p4,
RrC25478_p1, RrC2550_p2, RrC25516_p1, RrC2552_p3, RrC25550_p1, RrC25594_p1, RrC25596_p1, RrC255_p6, RrC2561_p1, RrC25625_p1, RrC2562_p2, RrC25633_p1, RrC25659_p1, RrC25673_p1, RrC2569_p3, RrC2570_p3, RrC25730_p1, RrC25741_p1, RrC25768_p1, RrC2576_p1, RrC25770_p1, RrC2577_p4, RrC257_p1, RrC257_p10, RrC257_p4,
RrC257_p5, RrC2580_p2, RrC25810_p1, RrC25815_p1, RrC2581_p1, RrC2582_p2, RrC2583_p1, RrC2589_p2, RrC2589_p4, RrC258_p3, RrC25908_p1, RrC2591_p1, RrC2591_p2, RrC2592_p1, RrC2592_p4, RrC25931_p1, RrC2595_p2, RrC25963_p1, RrC2599_p2, RrC259_p4, RrC25_p2, RrC25_p6, RrC2600_p2, RrC2600_p6, RrC2603_p3,
RrC2604_p3, RrC26051_p1, RrC2608_p2, RrC26108_p1, RrC2612_p5, RrC2613_p1, RrC2615_p1, RrC2615_p3, RrC2619_p1, RrC261_p4, RrC26209_p1, RrC2620_p3, RrC26217_p1, RrC26219_p1, RrC2628_p1, RrC2630_p2, RrC2630_p3, RrC26324_p1, RrC2632_p2, RrC2632_p3, RrC26360_p1, RrC26361_p1, RrC26366_p1, RrC26369_p1, RrC26376_p1,
RrC2640_p2, RrC2643_p1, RrC2644_p2, RrC2645_p1, RrC2647_p2, RrC2647_p3, RrC264_p2, RrC2651_p1, RrC2652_p1, RrC26536_p1, RrC2655_p2, RrC26567_p1, RrC26613_p1, RrC2661_p1, RrC2663_p5, RrC26652_p1, RrC26695_p1, RrC266_p2, RrC266_p3, RrC2671_p4, RrC2673_p2, RrC2674_p2, RrC26765_p1, RrC26780_p1, RrC2678_p1,
RrC2679_p2, RrC26845_p1, RrC2685_p1, RrC26860_p1, RrC2686_p1, RrC2688_p1, RrC2691_p1, RrC2691_p5, RrC2694_p2, RrC2697_p3, RrC2697_p4, RrC2697_p5, RrC2697_p6, RrC26_p7, RrC27014_p1, RrC27015_p1, RrC27015_p2, RrC2705_p2, RrC2705_p4, RrC2707_p1, RrC270_p3, RrC2710_p2, RrC2710_p3, RrC27111_p1, RrC2713_p5,
RrC2713_p6, RrC27157_p1, RrC2716_p1, RrC2719_p2, RrC27218_p1, RrC2727_p2, RrC2729_p2, RrC2729_p3, RrC2729_p6, RrC272_p10, RrC272_p2, RrC272_p6, RrC272_p7, RrC27323_p1, RrC27342_p1, RrC27369_p1, RrC2739_p2, RrC273_p4, RrC27421_p1, RrC27438_p2, RrC27441_p1, RrC27446_p1, RrC27448_p1, RrC2744_p2, RrC2746_p2,
RrC2749_p2, RrC2750_p4, RrC2751_p3, RrC27524_p1, RrC2752_p1, RrC27608_p1, RrC27623_p1, RrC2762_p2, RrC2763_p1, RrC2763_p2, RrC27658_p1, RrC2765_p2, RrC2765_p3, RrC27675_p1, RrC2770_p2, RrC2773_p1, RrC2773_p2, RrC2773_p3, RrC27748_p1, RrC2776_p1, RrC2777_p1, RrC2779_p1, RrC2779_p2, RrC277_p4, RrC27801_p1,
RrC2782_p2, RrC2783_p2, RrC27845_p1, RrC27845_p2, RrC2785_p1, RrC2786_p3, RrC27963_p1, RrC27967_p1, RrC279_p5, RrC279_p6, RrC27_p6, RrC28046_p1, RrC28068_p1, RrC28167_p1, RrC28179_p1, RrC2818_p2, RrC2819_p4, RrC281_p2, RrC281_p8, RrC281_p9, RrC28205_p1, RrC2823_p4, RrC2828_p2, RrC2829_p2, RrC2829_p3,
RrC282_p1, RrC2832_p1, RrC2832_p2, RrC2832_p3, RrC28388_p1, RrC283_p10, RrC283_p7, RrC283_p8, RrC283_p9, RrC2842_p1, RrC2848_p3, RrC2848_p4, RrC284_p3, RrC28543_p1, RrC2854_p4, RrC2856_p5, RrC28584_p1, RrC28604_p1, RrC2862_p2, RrC2864_p1, RrC2864_p2, RrC28650_p1, RrC28669_p1, RrC2866_p3, RrC28672_p1,
RrC286_p8, RrC286_p9, RrC2870_p1, RrC2871_p1, RrC2871_p2, RrC28733_p1, RrC28757_p2, RrC2875_p2, RrC28768_p1, RrC2877_p1, RrC28813_p1, RrC28815_p1, RrC2883_p2, RrC28848_p1, RrC28861_p1, RrC2887_p2, RrC288_p9, RrC2891_p2, RrC2893_p3, RrC28968_p1, RrC28968_p2, RrC28988_p1, RrC2899_p4, RrC289_p6, RrC289_p7
